Organism: Nicotiana tabacum
Source: PlantRegMap (part 5 of 12)

Genes with the motif in their promoter, continued:
LOC107789109, LOC107808392, LOC107808403, LOC107784270, LOC107767342, LOC107804948, LOC107794746, LOC107825678, LOC107789105, LOC107780838, LOC107789531, LOC107823862, LOC107776524, LOC107771417, LOC107823752, LOC107792192, LOC107808533, LOC107769756, LOC107806213, LOC107820789, LOC107812900, LOC107813284, LOC107779738, LOC107784946, LOC107765464,
LOC107765921, LOC107806289, LOC107766349, LOC107768196, LOC107792619, LOC107783697, LOC107825049, LOC107826359, LOC107763176, LOC107806168, LOC107798739, orf265a, LOC107787772, LOC107832154, LOC107816819, LOC107810123, LOC107831587, LOC107803657, LOC107789737, LOC107789798, LOC107777133, LOC107805738, LOC107813106, LOC107762095, LOC107807119,
LOC107782667, LOC107763367, LOC107793520, LOC107778226, LOC107816963, LOC107800737, LOC107782961, LOC107787753, LOC107796583, LOC107809292, LOC107793358, LOC107775028, LOC107767058, LOC107788388, LOC107806337, LOC107767627, LOC107809001, LOC107784868, LOC107785551, LOC107774753, LOC107817392, LOC107830216, LOC107802419, LOC107779891, LOC107786409,
LOC107777066, LOC107782117, LOC107822140, LOC107764730, LOC107762111, LOC107803261, LOC107775684, LOC107785365, LOC107785497, LOC107832742, LOC107811047, LOC107809859, LOC107829259, LOC107816108, LOC107761506, LOC107774831, LOC107775509, LOC107782762, LOC107762964, LOC107822698, LOC107805339, LOC107830681, LOC107818877, LOC107795059, LOC107798356,
LOC107789872, LOC107828976, LOC107815350, LOC107772036, LOC107815253, LOC107784678, LOC107827060, LOC107808564, LOC107796799, LOC107824820, LOC107762529, LOC107817628, LOC107826337, LOC107786816, LOC107781721, LOC107829737, LOC107832550, LOC107793040, LOC107771075, LOC107768966, LOC107814360, LOC107788972, LOC107806869, LOC107831810, LOC107817929,
LOC107825753, LOC107804450, LOC107812750, LOC107770797, LOC107795165, LOC107830756, LOC107786715, LOC107775050, LOC107782183, LOC107797597, LOC107828730, LOC107811159, LOC107824715, LOC107786941, LOC107831434, LOC107800663, LOC107827749, LOC107805633, LOC107764765, LOC107777871, LOC107768009, LOC107824089, LOC107801464, LOC107823174, LOC107830492,
LOC107782163, LOC107798072, LOC107765044, LOC107818980, LOC107824294, LOC107764497, LOC107818593, LOC107809696, LOC107798389, LOC107771074, LOC107789783, LOC107798035, LOC107797862, LOC107802482, LOC107777148, LOC107810882, LOC107807568, LOC107777249, LOC107793696, LOC107781977, LOC107815647, LOC107804207, LOC107822665, LOC107824597, LOC107831397,
LOC107795362, LOC107800829, LOC107789353, LOC107818075, LOC107773755, LOC107804109, LOC107779493, LOC107787362, LOC107796171, LOC107766116, LOC107802418, LOC107769340, LOC107770249, LOC107787458, LOC107775051, LOC107823520, LOC107814799, LOC107775728, LOC107823713, LOC107806078, LOC107807928, LOC107813374, LOC107771093, LOC107824322, LOC107820795,
LOC107794928, LOC107829711, LOC107809862, LOC107804416, LOC107812294, LOC107796503, LOC107793778, LOC107787380, LOC107770903, LOC107824572, LOC107771143, LOC107821759, LOC107778064, LOC107817274, LOC107819141, LOC107806762, LOC107796548, LOC107807389, LOC107785660, LOC107801209, LOC107762437, LOC107775792, LOC107813813, LOC107760114, LOC107793692,
LOC107791852, LOC107819917, LOC107809201, LOC107778057, LOC107811323, LOC107801419, LOC107767568, LOC107828025, LOC107797285, LOC107776760, LOC107762050, LOC107797855, LOC107788587, LOC107777823, LOC107783944, LOC107773781, LOC107805571, LOC107771618, LOC107785647, LOC107817508, LOC107769373, LOC107827886, LOC107772525, LOC107794901, LOC107773670,
LOC107790885, LOC107801195, LOC107814097, LOC107806077, LOC107793901, LOC107790907, LOC107816134, LOC107815730, LOC107818589, LOC107811695, LOC107814105, LOC107795315, LOC107795909, LOC107790515, LOC107826561, LOC107761393, LOC107766738, LOC107807554, LOC107787443, LOC107760126, LOC107783560, LOC107782552, LOC107778296, LOC107832281, LOC107828920,
LOC107802810, LOC107824507, LOC107799412, LOC107831761, LOC107800729, LOC107780312, LOC107762714, LOC107810489, LOC107767877, LOC107821517, LOC107816808, LOC107796893, LOC107765185, LOC107829474, LOC107800220, LOC107791844, LOC107795694, LOC107764000, LOC107831075, LOC107790291, LOC107794037, LOC107768432, LOC107815952, LOC107828546, LOC107786119,
LOC107823244, LOC107775533, LOC107763381, LOC107768813, LOC107776599, LOC107830589, LOC107768305, LOC107795432, LOC107786812, LOC107802504, LOC107812839, LOC107825208, LOC107776851, LOC107802922, LOC107797674, LOC107810182, LOC107821734, LOC107770786, LOC107802071, LOC107774216, LOC107781406, LOC107813958, LOC107780332, LOC107767748, LOC107828550,
LOC107772579, LOC107813129, LOC107771073, LOC107780647, LOC107826960, LOC107791228, LOC107770420, LOC107820843, LOC107814192, LOC107816643, LOC107765755, LOC107817050, LOC107819108, LOC107777729, LOC107763020, LOC107763657, LOC107770432, LOC107813149, LOC107771087, LOC107768279, LOC107826606, LOC107829997, LOC107773351, LOC107811244, LOC107799327,
LOC107769964, LOC107814516, LOC107791721, LOC107830046, LOC107811609, LOC107812375, LOC107774074, LOC107800159, LOC107811369, LOC107764535, LOC107786059, LOC107759509, LOC107775786, LOC107804726, LOC107794225, LOC107812710, LOC107770092, LOC107792275, LOC107778755, LOC107796823, LOC107772908, LOC107770551, LOC107832203, LOC107826619, LOC107830979,
LOC107782360, LOC107783614, LOC107797715, LOC107828661, LOC107831898, LOC107828104, LOC107774561, LOC107799181, rps14, LOC107819097, LOC107788331, LOC107798238, LOC107827407, LOC107793538, LOC107792028, LOC107816478, LOC107783349, LOC107825341, LOC107821262, LOC107780768, LOC107786315, LOC107830937, LOC107785361, LOC107760639, LOC107808071,
LOC107789881, LOC107780591, LOC107825253, LOC107764894, LOC107831179, LOC107806404, LOC107812882, LOC107804247, LOC107768778, LOC107829965, LOC107816907, LOC107792962, LOC107800359, LOC107803769, LOC107802727, LOC107831436, LOC107821060, LOC107780784, LOC107805748, LOC107808560, LOC107768626, LOC107825086, LOC107820051, LOC107795980, LOC107796411,
LOC107769129, LOC107816451, LOC107797389, LOC107767288, LOC107769182, LOC107815214, LOC107769173, LOC107767082, LOC107826146, LOC107784075, LOC107774615, LOC107830671, LOC107783254, LOC107784666, LOC107819565, LOC107797723, LOC107782682, LOC107814130, LOC107821894, LOC107813264, LOC107824828, LOC107794251, LOC107780194, LOC107800305, LOC107799183,
LOC107809519, LOC107823397, LOC107785687, LOC107830477, LOC107765580, LOC107776137, LOC107800247, LOC107765931, LOC107761477, LOC107786238, LOC107779225, LOC107828868, LOC107826882, LOC107782464, LOC107792075, LOC107768986, LOC107803352, LOC107788253, LOC107830636, LOC107824318, LOC107801355, LOC107765470, LOC107823866, LOC107766601, LOC107802975,
LOC107782380, LOC107774522, LOC107767665, LOC107830606, LOC107807988, LOC107787024, LOC107808816, LOC107810126, LOC107812249, LOC107809832, LOC107798024, LOC107826095, LOC107784176, LOC107779260, LOC107768519, LOC107793502, LOC107770263, LOC107783660, LOC107817207, LOC107824699, LOC107775639, LOC107779125, LOC107782018, LOC107777404, LOC107786410,
LOC107773752, LOC107763458, LOC107816348, nad6, LOC107813102, LOC107816584, LOC107808240, LOC107784467, LOC107766014, LOC107820836, LOC107822981, LOC107761405, LOC107832219, LOC107776673, LOC107781785, LOC107819705, LOC107777911, LOC107796281, LOC107776400, LOC107816170, LOC107802420, LOC107763152, LOC107767422, LOC107798196, LOC107776712,
LOC107824045, LOC107801378, LOC107787206, LOC107804192, LOC107824347, LOC107775006, LOC107830624, LOC107819721, LOC107825068, LOC107774699, LOC107766719, LOC107830195, LOC107796225, LOC107811243, LOC107829333, LOC107800034, LOC107827534, LOC107817581, LOC107830474, rps3, LOC107766835, LOC107810280, LOC107759890, LOC107817004, LOC107808086,
LOC107771576, LOC107797225, LOC107760138, LOC107832675, LOC107792370, LOC107801519, LOC107825569, LOC107789233, LOC107769196, LOC107815234, LOC107772085, orf129, LOC107824666, LOC107763244, LOC107764757, LOC107769873, LOC107779848, LOC107778033, LOC107775643, LOC107810431, LOC107806788, LOC107792087, LOC107796410, LOC107818123, LOC107803768,
LOC107778060, LOC107817868, LOC107772694, LOC107773679, LOC107827397, LOC107790367, LOC107769066, LOC107820625, LOC107819450, LOC107767376, LOC107765849, LOC107775154, LOC107783821, LOC107799582, LOC107816214, LOC107809360, LOC107807911, LOC107772011, LOC107762770, LOC107808935, LOC107784945, LOC107827878, LOC107767326, LOC107814739, LOC107831155,
LOC107785811, LOC107807845, LOC107789086, LOC107828411, LOC107828647, LOC107813065, LOC107789469, LOC107782370, LOC107770491, LOC107812453, LOC107790859, LOC107781894, LOC107787194, LOC107804092, LOC107782423, LOC107807612, LOC107787053, LOC107813969, LOC107800316, LOC107785685, LOC107816706, LOC107826532, LOC107779062, LOC107813921, LOC107824771,
LOC107831321, LOC107807949, LOC107759541, LOC107780618, LOC107813347, LOC107788484, LOC107763370, LOC107827355, LOC107800064, LOC107811702, LOC107817674, LOC107822704, LOC107782920, LOC107808618, LOC107778026, LOC107819415, LOC107783993, LOC107832567, LOC107813510, LOC107768528, LOC107819240, LOC107807777, LOC107789110, LOC107806158, LOC107771388,
LOC107807420, LOC107776568, LOC107815508, LOC107790850, LOC107772192, LOC107811325, LOC107784130, LOC107803758, LOC107806719, LOC107814668, LOC107764404, LOC107805546, LOC107826142, LOC107825355, LOC107809331, LOC107783890, LOC107780211, LOC107816679, LOC107809436, LOC107760280, LOC107786855, LOC107790839, LOC107819767, LOC107780008, LOC107806492,
LOC107784632, LOC107815962, LOC107774218, LOC107807445, LOC107831246, LOC107804655, LOC107831011, LOC107828403, LOC107827621, LOC107797944, LOC107795130, LOC107779142, LOC107794070, LOC107803253, LOC107790944, LOC107826818, LOC107760662, LOC107781747, LOC107832357, LOC107807972, LOC107789632, LOC107759616, LOC107764735, LOC107802737, LOC107776410,
LOC107784194, LOC107820582, LOC107802260, LOC107821249, LOC107789420, LOC107771061, LOC107794768, LOC107776430, LOC107779573, LOC107771106, LOC107795963, LOC107826163, LOC107760375, LOC107826596, LOC107825285, LOC107770122, LOC107806821, LOC107785398, LOC107832272, LOC107800775, LOC107832421, LOC107813613, LOC107820367, LOC107785676, LOC107771125,
LOC107817360, LOC107827244, LOC107760177, LOC107795722, LOC107808451, LOC107765622, LOC107759356, LOC107775305, LOC107760528, LOC107813092, LOC107816734, LOC107783064, LOC107825974, LOC107762345, orf121b, LOC107789743, LOC107827498, LOC107784283, LOC107816755, LOC107825018, LOC107801635, LOC107806440, LOC107822426, LOC107766177, LOC107801144,
LOC107798245, LOC107770508, LOC107802578, LOC107814674, LOC107784555, LOC107803627, LOC107809151, LOC107772219, LOC107775438, LOC107760037, LOC107814820, LOC107773009, LOC107813227, LOC107823038, LOC107830403, LOC107761850, LOC107825593, LOC107783033, LOC107803990, LOC107772139, LOC107790610, LOC107830605, LOC107824400, LOC107788298, LOC107793881,
LOC107785742, LOC107810614, LOC107768765, LOC107803313, LOC107789510, LOC107821857, LOC107827983, LOC107813675, LOC107812860, LOC107831582, LOC107823033, LOC107775080, LOC107812312, LOC107831630, LOC107813278, LOC107777576, LOC107789409, LOC107763436, LOC107795965, LOC107832667, LOC107784422, LOC107768506, LOC107771892, LOC107785920, LOC107802968,
LOC107763071, LOC107775005, LOC107791195, LOC107759255, LOC107774225, LOC107824131, LOC107811336, LOC107774912, LOC107786077, LOC107802840, LOC107830534, LOC107831745, LOC107815297, LOC107820815, LOC107794795, LOC107779967, LOC107799907, LOC107762640, LOC107827432, LOC107809374, LOC107772376, LOC107824729, LOC107795608, LOC107805770, LOC107793724,
LOC107774960, LOC107824225, LOC107809891, LOC107789241, LOC107822812, LOC107792507, LOC107801737, LOC107783523, LOC107804007, LOC107794868, LOC107816377, LOC107811035, LOC107818464, LOC107811505, LOC107794855, LOC107778495, LOC107805412, LOC107783655, LOC107817223, LOC107769748, LOC107766768, LOC107793618, LOC107830423, LOC107820071, LOC107764447,
LOC107789154, LOC107768357, LOC107769608, LOC107768362, LOC107796665, LOC107765309, LOC107776947, LOC107762107, LOC107786649, LOC107785363, LOC107832188, LOC107765525, rbcL, LOC107769174, LOC107820989, LOC107762636, LOC107762053, LOC107826888, LOC107802390, LOC107804469, LOC107820255, LOC107816448, LOC107780484, LOC107818314, LOC107768849,
LOC107825155, LOC107761137, LOC107814884, LOC107798370, LOC107812895, LOC107831076, LOC107804003, LOC107762403, LOC107768380, LOC107791047, LOC107826047, LOC107807349, LOC107776404, LOC107765031, LOC107828767, LOC107824539, LOC107769131, LOC107776873, LOC107802268, LOC107804526, LOC107829789, LOC107781596, LOC107804327, LOC107810923, LOC107824170,
LOC107763972, LOC107776207, LOC107782260, LOC107781536, LOC107782118, LOC107772583, LOC107821623, LOC107815435, LOC107777523, LOC107791642, LOC107783999, LOC107819143, LOC107765879, LOC107771059, LOC107762039, LOC107822963, LOC107805512, LOC107775211, LOC107807062, LOC107768615, LOC107814559, LOC107775105, LOC107807052, LOC107761266, LOC107767907,
LOC107814765, LOC107805811, LOC107798200, LOC107782338, LOC107809316, LOC107795499, LOC107794463, LOC107803942, LOC107781096, LOC107763093, LOC107814337, LOC107829655, LOC107786996, LOC107805118, LOC107827624, LOC107778724, LOC107804965, LOC107773233, LOC107827223, LOC107778264, LOC107808178, LOC107815637, LOC107790446, LOC107823998, LOC107759069,
LOC107777445, LOC107764953, LOC107791666, LOC107775258, LOC107800077, LOC107785316, LOC107825520, LOC107775862, LOC107784097, LOC107777246, LOC107826866, LOC107765173, LOC107760649, LOC107832135, LOC107827601, LOC107767164, LOC107791215, LOC107763248, LOC107805628, LOC107803005, LOC107775737, LOC107786570, LOC107803540, LOC107763854, LOC107807386,
LOC107832682, LOC107767883, LOC107782247, LOC107815016, LOC107793331, LOC107817313, LOC107767926, LOC107761171, LOC107769061, LOC107830561, LOC107828989, LOC107802562, LOC107824397, LOC107827858, LOC107809216, LOC107807348, LOC107818046, LOC107785107, LOC107800846, LOC107798545, LOC107760192, LOC107773568, LOC107787608, LOC107830592, LOC107828882,
LOC107800773, LOC107761280, LOC107793212, LOC107792825, LOC107796083, LOC107797046, LOC107820994, LOC107802261, LOC107814096, LOC107805966, LOC107822371, LOC107765907, LOC107807452, LOC107792927, LOC107770328, LOC107812300, LOC107803570, LOC107789347, LOC107798207, LOC107778591, LOC107813572, orf166a, LOC107795307, LOC107796705, LOC107831220,
LOC107825758, LOC107811701, LOC107820992, LOC107771813, LOC107773685, LOC107797677, LOC107817750, LOC107763411, LOC107762069, LOC107801624, LOC107815636, LOC107785408, LOC107768045, LOC107806926, LOC107782900, LOC107826699, LOC107830975, LOC107762768, LOC107801346, LOC107829375, LOC107808400, LOC107799042, LOC107832396, LOC107815118, LOC107802724,
LOC107791342, LOC107815587, LOC107806019, LOC107785484, LOC107771334, LOC107803267, LOC107780482, LOC107785651, LOC107824229, LOC107778664, LOC107803852, LOC107822864, LOC107822884, LOC107820844, LOC107807194, LOC107794893, LOC107761529, LOC107816409, LOC107797370, LOC107759940, LOC107797076, LOC107803046, LOC107803926, LOC107791717, LOC107820204,
LOC107766879, LOC107823661, LOC107796291, LOC107792053, LOC107791143, LOC107793630, LOC107760786, LOC107765624, LOC107778689, LOC107820372, LOC107763982, LOC107771549, LOC107822350, LOC107793924, LOC107823902, LOC107761802, LOC107799045, LOC107823200, LOC107796602, LOC107783208, LOC107796228, LOC107786118, LOC107808587, LOC107800413, LOC107783152,
LOC107818097, LOC107765884, LOC107799860, LOC107812181, LOC107792969, LOC107805441, LOC107811407, LOC107763106, LOC107823846, orf121c, LOC107781547, LOC107827016, LOC107768108, LOC107783352, LOC107787603, LOC107808945, LOC107823996, LOC107800136, LOC107761684, LOC107812518, LOC107826654, LOC107792116, LOC107813463, LOC107787327, LOC107762841,
LOC107771567, LOC107808836, LOC107814813, LOC107828328, LOC107829951, LOC107829212, LOC107782630, LOC107764180, LOC107820963, LOC107799779, LOC107816749, LOC107781432, LOC107830466, LOC107791742, LOC107791289, LOC107761381, LOC107825563, LOC107827695, LOC107778282, LOC107792138, LOC107771175, LOC107777571, LOC107769187, LOC107813634, LOC107781329,
LOC107824079, LOC107802258, LOC107793386, LOC107779200, LOC107815390, LOC107781740, LOC107770097, LOC107762220, LOC107780736, LOC107775015, LOC107767723, LOC107772767, LOC107780040, LOC107774710, LOC107802448, LOC107804498, LOC107781275, LOC107799032, LOC107816479, LOC107825275, LOC107813845, LOC107824117, LOC107800675, LOC107808305, LOC107762537,
LOC107799530, LOC107798677, LOC107805508, LOC107765843, LOC107826101, LOC107803886, LOC107785758, LOC107791160, LOC107771296, LOC107804998, LOC107796922, LOC107799478, LOC107791989, LOC107779778, LOC107798948, LOC107812086, LOC107760605, LOC107793216, LOC107796773, LOC107824223, LOC107791038, LOC107805825, LOC107776875, LOC107770113, LOC107781761,
LOC107828004, LOC107810155, LOC107778605, LOC107786946, LOC107793360, LOC107759315, LOC107831368, LOC107812442, LOC107776514, LOC107784043, LOC107789965, LOC107776164, LOC107778110, LOC107803241, LOC107789493, LOC107771462, LOC107770930, LOC107804497, LOC107769984, LOC107781619, LOC107770991, LOC107759458, LOC107829599, LOC107817678, LOC107815662,
LOC107785081, LOC107770597, LOC107791081, LOC107782039, LOC107829170, LOC107768222, LOC107789234, LOC107807753, LOC107801087, LOC107829193, LOC107828396, LOC107813070, LOC107775750, LOC107773247, LOC107810505, LOC107789573, LOC107763220, LOC107807982, LOC107812866, LOC107760235, LOC107795410, LOC107781807, LOC107808301, LOC107787076, LOC107797539,
LOC107777588, LOC107774943, LOC107791660, LOC107789534, LOC107826164, LOC107793541, LOC107772865, LOC107767684, LOC107815420, LOC107790890, LOC107770131, LOC107831541, LOC107781697, LOC107819354, LOC107821727, LOC107771562, LOC107809015, LOC107830453, LOC107782743, LOC107822009, LOC107786193, LOC107765919, LOC107803978, LOC107764019, LOC107826124,
LOC107779618, LOC107772098, LOC107778255, LOC107766370, LOC107781516, LOC107767340, LOC107821836, LOC107816128, LOC107775004, LOC107813768, LOC107793854, LOC107782999, LOC107792990, LOC107778497, LOC107826983, LOC107809768, LOC107831910, LOC107766140, LOC107793782, LOC107820650, LOC107780827, LOC107760230, LOC107793660, LOC107819688, LOC107770161,
LOC107799370, LOC107830792, LOC107763866, LOC107818617, LOC107827859, LOC107783939, LOC107768684, LOC107806919, LOC107804882, LOC107826697, LOC107816141, LOC107761071, LOC107828487, LOC107782891, LOC107780372, LOC107793344, LOC107788893, LOC107793522, LOC107766553, LOC107793767, LOC107819211, LOC107821314, LOC107806781, LOC107806088, LOC107779043,
LOC107789271, LOC107806263, LOC107776536, LOC107760866, LOC107805154, LOC107824975, LOC107795077, LOC107832443, LOC107807171, LOC107830926, trnL, LOC107790687, LOC107792117, LOC107799658, LOC107792027, LOC107818225, LOC107767323, LOC107781694, LOC107791141, LOC107789087, LOC107795934, LOC107780986, LOC107797975, LOC107787545, LOC107807731,
LOC107826686, LOC107758968, LOC107766463, LOC107761508, LOC107814333, LOC107831710, LOC107777493, LOC107786420, LOC107822206, LOC107789416, LOC107794420, LOC107803091, LOC107790750, LOC107764230, LOC107761363, LOC107781827, LOC107795569, LOC107775738, LOC107828425, LOC107805659, LOC107759599, LOC107780996, LOC107765512, LOC107775109, LOC107819473,
LOC107772780, LOC107761048, LOC107778897, LOC107787916, LOC107789440, LOC107771944, LOC107808920, LOC107832325, LOC107771690, LOC107811491, LOC107812068, LOC107773115, LOC107792121, LOC107806682, LOC107780511, LOC107791725, LOC107812197, LOC107784292, LOC107826193, LOC107773971, LOC107785984, LOC107810718, LOC107794529, LOC107809287, LOC107763241,
LOC107788402, LOC107831713, LOC107807871, LOC107826428, LOC107824994, LOC107811418, LOC107813044, LOC107805800, LOC107768690, LOC107772982, LOC107823335, LOC107787748, LOC107806431, LOC107786603, LOC107795368, LOC107763802, LOC107774578, LOC107762380, LOC107813064, LOC107822227, LOC107793906, LOC107773391, LOC107820568, LOC107771577, LOC107800692,
LOC107826443, LOC107832804, LOC107815314, LOC107820144, LOC107779339, LOC107808601, LOC107826451, LOC107799526, LOC107788934, LOC107830038, LOC107794336, LOC107775976, LOC107824993, LOC107812289, LOC107820455, LOC107796789, LOC107804635, LOC107783400, LOC107814756, LOC107768601, LOC107817650, LOC107789208, LOC107768194, LOC107795598, LOC107785691,
LOC107795661, LOC107802351, LOC107820914, LOC107815406, LOC107809489, LOC107785002, LOC107774026, LOC107785595, LOC107778180, LOC107831146, LOC107828939, LOC107763911, LOC107818373, LOC107787854, LOC107824958, LOC107796069, LOC107805643, LOC107821621, LOC107829788, LOC107801805, LOC107762274, LOC107794252, LOC107786888, LOC107784869, LOC107772768,
LOC107780939, LOC107816526, LOC107789255, LOC107827573, LOC107828106, LOC107768020, LOC107811277, LOC107801982, LOC107828737, LOC107824143, LOC107814230, LOC107822852, LOC107830891, LOC107813460, LOC107786300, LOC107770549, LOC107820341, LOC107819116, LOC107783131, LOC107766410, LOC107824695, LOC107761225, LOC107764127, LOC107817399, LOC107804860,
LOC107765716, LOC107806657, LOC107807162, LOC107831654, LOC107827417, LOC107800700, LOC107798106, LOC107796924, LOC107762363, LOC107819198, LOC107826862, LOC107804043, LOC107817649, LOC107762690, LOC107819140, LOC107783357, LOC107801053, LOC107805519, LOC107766830, LOC107828395, LOC107819359, LOC107796429, LOC107778619, LOC107773478, LOC107783108,
LOC107788088, LOC107780715, LOC107758951, LOC107781311, LOC107787523, LOC107795570, LOC107764017, LOC107767347, LOC107779230, LOC107773737, LOC107759991, LOC107809997, LOC107792778, LOC107820718, LOC107797423, LOC107828334, LOC107824377, LOC107809011, LOC107773768, LOC107825575, LOC107791788, LOC107824984, LOC107783392, LOC107797065, LOC107820993,
LOC107787884, LOC107807565, LOC107797500, LOC107785251, LOC107807831, LOC107779403, LOC107761733, LOC107789505, LOC107769017, LOC107804827, LOC107806699, LOC107788413, LOC107805846, LOC107804160, LOC107793707, LOC107812498, LOC107794905, LOC107826375, LOC107826360, LOC107801564, LOC107814400, LOC107801846, LOC107775982, LOC107774169, LOC107803406,
LOC107809366, LOC107824923, LOC107810212, LOC107827802, LOC107780873, LOC107819816, LOC107773747, LOC107781173, LOC107826716, LOC107794216, LOC107800855, LOC107811982, LOC107815828, LOC107784247, LOC107764252, LOC107818481, LOC107768586, LOC107830761, LOC107781039, LOC107823670, LOC107806780, LOC107800417, LOC107787822, LOC107789325, LOC107766777,
LOC107800711, LOC107815409, LOC107804879, LOC107801095, LOC107767205, LOC107793483, LOC107812252, LOC107779673, LOC107785899, LOC107824272, LOC107765347, LOC107815226, LOC107788146, LOC107815638, LOC107793032, LOC107775423, LOC107763600, LOC107765392, LOC107829179, LOC107807869, LOC107824024, LOC107808681, LOC107789203, LOC107790405, LOC107794073,
LOC107777979, LOC107800449, LOC107812570, LOC107808707, LOC107794208, LOC107822079, LOC107766766, LOC107783528, LOC107790218, LOC107809121, LOC107831171, LOC107796375, LOC107781435, LOC107813699, LOC107798832, LOC107818810, LOC107796951, LOC107805623, LOC107786774, LOC107814401, LOC107779583, LOC107792186, LOC107763083, LOC107794699, LOC107828490,
LOC107792466, LOC107760258, LOC107777601, LOC107813886, LOC107801695, LOC107823970, LOC107832352, LOC107814012, LOC107805809, LOC107760184, LOC107810552, LOC107764727, LOC107807808, LOC107816096, LOC107794316, LOC107777804, LOC107784248, LOC107805717, LOC107771898, LOC107762631, LOC107786948, LOC107800402, LOC107831765, LOC107827910, LOC107788041,
LOC107777651, LOC107810050, LOC107795587, LOC107800070, LOC107794656, LOC107761775, LOC107778639, LOC107830105, LOC107793565, LOC107768541, LOC107796810, LOC107808337, LOC107829100, LOC107801890, LOC107779766, LOC107761411, LOC107782003, LOC107797331, LOC107800751, LOC107766676, LOC107830531, LOC107821537, LOC107762237, LOC107824390, LOC107781820,
LOC107774786, rpl22, LOC107792817, LOC107829653, LOC107804068, LOC107830099, LOC107769850, LOC107807665, LOC107787176, LOC107805763, LOC107791859, LOC107814317, LOC107773893, LOC107818400, LOC107802758, LOC107765308, LOC107814569, LOC107792475, LOC107773279, LOC107792165, LOC107819421, LOC107761219, LOC107794936, LOC107782257, LOC107808910,
LOC107778646, LOC107778454, LOC107768821, LOC107823330, LOC107780911, LOC107791463, LOC107809165, LOC107800559, LOC107765519, LOC107803509, LOC107794065, LOC107824073, LOC107798648, LOC107821024, LOC107804802, LOC107830810, LOC107792884, LOC107796131, LOC107815528, LOC107766496, LOC107766427, LOC107810746, LOC107792088, LOC107806017, LOC107765812,
LOC107804184, LOC107790409, LOC107770006, LOC107816777, LOC107785021, LOC107810143, LOC107766538, LOC107770306, LOC107782695, LOC107759079, LOC107789045, LOC107825822, LOC107763889, LOC107825883, LOC107814470, LOC107798616, LOC107789217, LOC107771139, LOC107766256, LOC107770138, LOC107788054, LOC107776987, LOC107829757, LOC107791099, LOC107807474,
LOC107793971, LOC107808413, LOC107795972, LOC107761867, LOC107783102, LOC107776736, LOC107778108, LOC107777981, LOC107785916, LOC107813501, LOC107799718, LOC107777292, LOC107799812, LOC107818338, LOC107783356, LOC107767436, LOC107809857, LOC107778339, LOC107773055, LOC107812203, LOC107798874, LOC107828252, LOC107794588, LOC107814092, LOC107813179

Regulon: LOC107776514 targets
